AGORA2 Anaerobaculum hydrogeniformans OS1 ATCC BAA 1850: Urea cycle
Organism: Anaerobaculum hydrogeniformans OS1 ATCC BAA 1850
5 reactions and 5 genes.

1. Acetylornithine deacetylase, reversible (ACODAr), EC 3.5.1.14, 3.5.1.16
   N(2)-acetyl-L-ornithine + H2O <-> Acetate + Ornithine  (cytosol)
   Genes: 592015.5.469_8.peg

2. ornithine carbamoyltransferase (OCBT), EC 2.1.3.3
   Carbamoyl phosphate + Ornithine <-> L-citrulline + H+ + phosphate  (cytosol)
   Genes: 592015.5.1333_21.peg or 592015.5.856_21.peg

3. N-acetyl-g-glutamyl-phosphate reductase (AGPR), EC 1.2.1.38
   2-acetamido-5-oxopentanoate + NADP+ + phosphate <-> N-acetyl-L-gamma-glutamyl phosphate(3-) + H+ + NADPH  (cytosol)
   Genes: 592015.5.468_6.peg

4. L-Glutamate 5-Semialdehyde Dehydratase (Spontaneous) (G5SADs)
   L-Glutamate 5-semialdehyde -> 1-Pyrroline-5-carboxylate + H2O + H+  (cytosol)

5. Spermidine Synthase (SPMS), EC 2.5.1.16
   S-Adenosylmethioninamine + Putrescine -> 5-Methylthioadenosine + H+ + Spermidine  (cytosol)
   Genes: 592015.5.peg.860

Genes: 592015.5.469_8.peg, 592015.5.468_6.peg, 592015.5.1333_21.peg, 592015.5.856_21.peg, 592015.5.peg.860